A KEGG organism pathway
Organism: Klebsiella quasipneumoniae (Prokaryotes > Bacteria > Enterobacteria > Klebsiella)
Projected from a reference pathway through KEGG orthologs, so not all of it need apply to this organism.

## Reaction sequence 1
(1) 3-Phospho-D-glycerate => 3-Phosphonooxypyruvate. 3-Phospho-D-glycerate + NAD+ <=> 3-Phosphonooxypyruvate + NADH + H+ (R01513, EC 1.1.1.95). Catalysed by D-3-phosphoglycerate dehydrogenase / 2-oxoglutarate reductase: AVR78_00600, AVR78_03140, AVR78_09635, AVR78_11850, AVR78_25025.
(2) 3-Phosphonooxypyruvate => O-Phospho-L-serine. O-Phospho-L-serine + 2-Oxoglutarate <=> 3-Phosphonooxypyruvate + L-Glutamate (R04173, EC 2.6.1.52). Catalysed by phosphoserine aminotransferase: AVR78_13500.
(3) O-Phospho-L-serine => L-Serine. O-Phospho-L-serine + H2O <=> L-Serine + Orthophosphate (R00582, EC 3.1.3.3). Catalysed by phosphoserine phosphatase: AVR78_08130.

## Reaction sequence 2 (genes listed for only part of it)
(1) Glycine => L-Serine. 5,10-Methylenetetrahydrofolate + Glycine + H2O <=> Tetrahydrofolate + L-Serine (R00945, EC 2.1.2.1). Catalysed by glycine hydroxymethyltransferase: AVR78_23955.
(2) L-Serine => Hydroxypyruvate. Reaction R00588. No gene is listed for this step.
(3) Hydroxypyruvate => D-Glycerate. Reaction R01388. No gene is listed for this step.
(4) D-Glycerate => 2-Phospho-D-glycerate. D-Glycerate + ATP <=> 2-Phospho-D-glycerate + ADP (R08572, EC 2.7.1.165). Catalysed by glycerate 2-kinase: AVR78_15675.
(5) 2-Phospho-D-glycerate <=> Phosphoenolpyruvate. 2-Phospho-D-glycerate <=> Phosphoenolpyruvate + H2O (R00658, EC 4.2.1.11). Catalysed by enolase 1/2/3: AVR78_25415.
(6) Phosphoenolpyruvate => Oxaloacetate. Orthophosphate + Oxaloacetate <=> H2O + Phosphoenolpyruvate + CO2 (R00345, EC 4.1.1.31). Catalysed by phosphoenolpyruvate carboxylase: AVR78_05070.
(7) Oxaloacetate => (S)-Malate. (S)-Malate + NAD+ <=> Oxaloacetate + NADH + H+ (R00342, EC 1.1.1.37). Catalysed by malate dehydrogenase: AVR78_02055.
(8) (S)-Malate => L-Malyl-CoA. Reaction R01256. No gene is listed for this step.
(9) L-Malyl-CoA => Glyoxylate. Reaction R00473. No gene is listed for this step.
(10) Glyoxylate => Glycine. Reaction R00588. No gene is listed for this step.

## Reaction sequence 3 (genes listed for only part of it)
(1) Formaldehyde => Glycerone. Reaction R01440. No gene is listed for this step.
(2) Glycerone => Glycerone phosphate. Reaction R01011. No gene is listed for this step.
(3) Glycerone phosphate <=> D-Fructose 1,6-bisphosphate. D-Fructose 1,6-bisphosphate <=> Glycerone phosphate + D-Glyceraldehyde 3-phosphate (R01068, EC 4.1.2.13). Catalysed by fructose-bisphosphate aldolase, class II: AVR78_00640, AVR78_04825, AVR78_10105; fructose-bisphosphate aldolase, class I: AVR78_21980.
(4) D-Fructose 1,6-bisphosphate => D-Fructose 6-phosphate. D-Fructose 1,6-bisphosphate + H2O <=> D-Fructose 6-phosphate + Orthophosphate (R00762, EC 3.1.3.11). Catalysed by fructose-1,6-bisphosphatase II: AVR78_03885; fructose-1,6-bisphosphatase I: AVR78_07040.

## Further reactions
- Acetate <=> Acetyl phosphate. ATP + Acetate <=> ADP + Acetyl phosphate (R00315, EC 2.7.2.1). Catalysed by acetate kinase: AVR78_22730.
- Acetyl phosphate <=> Acetyl-CoA. Acetyl-CoA + Orthophosphate <=> CoA + Acetyl phosphate (R00230, EC 2.3.1.8). Catalysed by phosphate acetyltransferase: AVR78_22735.
- Acetate <=> Acetyl-CoA. ATP + Acetate + CoA <=> AMP + Diphosphate + Acetyl-CoA (R00235, EC 6.2.1.1). Catalysed by acetyl-CoA synthetase: AVR78_06280.
- (2R)-3-Sulfolactate => 3-Sulfopyruvate. (2R)-3-Sulfolactate + NAD+ <=> 3-Sulfopyruvate + NADH + H+ (R07136, EC 1.1.1.37). Catalysed by malate dehydrogenase: AVR78_02055.
- D-Fructose 6-phosphate => D-Fructose 1,6-bisphosphate. ATP + D-Fructose 6-phosphate <=> ADP + D-Fructose 1,6-bisphosphate (R00756, EC 2.7.1.11). Catalysed by 6-phosphofructokinase 1: AVR78_04810, AVR78_04970; 6-phosphofructokinase 2: AVR78_20020.
- L-Serine => 5,10-Methylenetetrahydromethanopterin. L-Serine + 5,6,7,8-Tetrahydromethanopterin <=> 5,10-Methylenetetrahydromethanopterin + Glycine + H2O (R09099, EC 2.1.2.1). Catalysed by glycine hydroxymethyltransferase: AVR78_23955.
- 2-Phospho-D-glycerate <=> 3-Phospho-D-glycerate (R01518, EC 5.4.2.11, 5.4.2.12). Catalysed by 2,3-bisphosphoglycerate-dependent phosphoglycerate mutase: gpmA (AVR78_12520); 2,3-bisphosphoglycerate-independent phosphoglycerate mutase: AVR78_03695; 2,3-bisphosphoglycerate-dependent phosphoglycerate mutase: AVR78_08165.
- Formate => CO2. Formate + NAD+ <=> H+ + CO2 + NADH (R00519, EC 1.17.1.9). Catalysed by formate dehydrogenase major subunit: AVR78_04790, AVR78_04795; formate dehydrogenase iron-sulfur subunit: AVR78_04785; formate dehydrogenase subunit gamma: AVR78_04780.
- CO2 => Formate. CO2 + Hydrogen <=> Formate (R12754, EC 1.17.98.5). Catalysed by formate dehydrogenase (hydrogenase) / hydrogen-dependent carbon dioxide reductase: AVR78_06300, AVR78_06305, AVR78_19525.
- Pyruvate => Phosphoenolpyruvate. ATP + Pyruvate + H2O <=> AMP + Phosphoenolpyruvate + Orthophosphate (R00199, EC 2.7.9.2). Catalysed by pyruvate, water dikinase: AVR78_19900.
- S-(Hydroxymethyl)glutathione => S-Formylglutathione. S-(Hydroxymethyl)glutathione + NAD+ <=> S-Formylglutathione + NADH + H+ (R06983, EC 1.1.1.284). Catalysed by S-(hydroxymethyl)glutathione dehydrogenase / alcohol dehydrogenase: AVR78_18810.
- S-Formylglutathione => Formate. S-Formylglutathione + H2O <=> Formate + Glutathione (R00527, EC 3.1.2.12). Catalysed by S-formylglutathione hydrolase: AVR78_22210.

## Compounds on the reference map, across all species
CO2; Pyruvate; Acetyl-CoA; Acetate; Oxaloacetate; Glycine; Glyoxylate; Formate; L-Serine; Formaldehyde; Phosphoenolpyruvate; L-Tyrosine; D-Fructose 6-phosphate; Tetrahydrofolate; Glycerone phosphate; D-Glyceraldehyde 3-phosphate; Methanol; 5,10-Methylenetetrahydrofolate; (S)-Malate; Hydroxypyruvate; Glycerone; 3-Phospho-D-glycerate; D-Ribulose 5-phosphate; Methylamine; Acetyl phosphate; D-Xylulose 5-phosphate; CO; D-Glycerate; 2-Oxoadipate; D-Fructose 1,6-bisphosphate; Tyramine; Dimethylamine; Trimethylamine; Sulfoacetaldehyde; 2-Phospho-D-glycerate; Methanofuran; Coenzyme F420; Formylmethanofuran; O-Phospho-L-serine; S-Formylglutathione; N-Methyl-L-glutamate; Reduced coenzyme F420; Trimethylamine N-oxide; 5,6,7,8-Tetrahydromethanopterin; 5-Formyl-5,6,7,8-tetrahydromethanopterin; Methane; 3-Phosphonooxypyruvate; Coenzyme M; 2-(Methylthio)ethanesulfonate; 5,10-Methenyltetrahydromethanopterin; L-Malyl-CoA; 5,10-Methylenetetrahydromethanopterin; 5-Methyl-5,6,7,8-tetrahydromethanopterin; Coenzyme B; 5-Amino-6-(1-D-ribitylamino)uracil; Coenzyme M 7-mercaptoheptanoylthreonine-phosphate heterodisulfide; 3-Sulfopyruvate; D-arabino-Hex-3-ulose 6-phosphate; (2R)-O-Phospho-3-sulfolactate; (2R)-3-Sulfolactate; S-(Hydroxymethyl)glutathione; (R)-(Homo)2-citrate; 2-Oxopimelate; 2-Oxosuberate; 7-Oxoheptanoic acid; 7-Mercaptoheptanoic acid; 7-Mercaptoheptanoylthreonine; (-)-threo-Iso(homo)2-citrate; (R)-(Homo)3-citrate; (-)-threo-Iso(homo)3-citrate; 5-Methyl-H4SPT; Tetrahydrosarcinapterin; Coenzyme F420-3; Coenzyme F420-1; Coenzyme F420-0; 7,8-Didemethyl-8-hydroxy-5-deazariboflavin; (2S)-Lactyl-2-diphospho-5'-guanosine; (2S)-2-Phospholactate; cis-(Homo)2-aconitate; cis-(Homo)3-aconitate; gamma-Glutamyltyramine; (5-Formylfuran-3-yl)methyl phosphate; [5-(Aminomethyl)furan-3-yl]methyl phosphate; [5-(Aminomethyl)furan-3-yl]methyl diphosphate; (4-{4-[2-(gamma-L-Glutamylamino)ethyl]phenoxymethyl}furan-2-yl)methanamine; 5-Amino-5-(4-hydroxybenzyl)-6-(D-ribitylimino)-5,6-dihydrouracil; Dehydro coenzyme F420-0; Enolpyruvoyl-2-diphospho-5'-guanosine

The pathway described above: Methane metabolism - Klebsiella quasipneumoniae
KEGG pathway kqu00680
Class: Metabolism > Energy metabolism

Methane is metabolized principally by methanotrophs and methanogens in the global carbon cycle. Methanotrophs consume methane as the only source of carbon, while methanogens produce methane as a metabolic byproduct. Methylotrophs, which are microorganisms that can obtain energy for growth by oxidizing one-carbon compounds, such as methanol and methane, are situated between methanotrophs and methanogens. Methanogens can obtain energy for growth by converting a limited number of substrates to methane under anaerobic conditions. Three types of methanogenic pathways are known: CO2 to methane, methanol to methane, and acetate to methane. Methanogens use 2-mercaptoethanesulfonate (CoM; coenzyme M) as the terminal methyl carrier in methanogenesis and have four enzymes for CoM biosynthesis. Coenzyme B-Coenzyme M heterodisulfide reductase (Hdr), requiring for the final reaction steps of methanogenic pathway, is divided into two types: cytoplasmic HdrABC in most methanogens and membrane-bound HdrED in Methanosarcina species. In methanotrophs and methyltrophs methane is oxidized to form formaldehyde, which is at the diverging point for further oxidation to CO2 for energy source and assimilation for biosynthesis. There are three pathways that convert formaldehyde to C2 or C3 compounds: serine pathway, ribulose monophosphate pathway, and xylulose monophosphate pathway. The first two pathways are found in prokaryotes and the third is found in yeast. As a special case of methylotrophs, various amines can be used as carbon sources in trimethylamine metabolism.

## Modules complete in this genome
- Serine biosynthesis, glycerate-3P => serine (M00020)

## Related pathways
- Glycolysis / Gluconeogenesis; Pentose phosphate pathway; Glycine, serine and threonine metabolism; Lysine biosynthesis; Glyoxylate and dicarboxylate metabolism; Other carbon fixation pathways; Riboflavin metabolism; Folate biosynthesis; Nitrogen metabolism; Sulfur metabolism
